Organism: Trifolium pratense
Source: MapMan bin assignment (PLAZA 5.0)

Genes assigned to this bin (1):
- TPR.G16138

MapMan bin: Cell cycle organisation > DNA replication > preinitiation > MCM replicative DNA helicase complex > associated component ETG1
Identifier: 13.2.1.2.7
Parent bin: Cell cycle organisation > DNA replication > preinitiation > MCM replicative DNA helicase complex
